Polypeptide chain elongation in Rhodocytophaga rosea

Class: Protein biosynthesis. Proteins placed by automatic annotation (unreviewed entries).

Other members. Genes: efp (GXP67_14030, A0A6C0GI83)
